A KEGG organism pathway
Organism: Chlamydia avium (Prokaryotes > Bacteria > Chlamydiota > Chlamydia)
Projected from a reference pathway through KEGG orthologs, so not all of it need apply to this organism.

## Reaction sequence 1
1. beta-D-Glucose 6-phosphate => D-Glucono-1,5-lactone 6-phosphate. beta-D-Glucose 6-phosphate + NADP+ <=> D-Glucono-1,5-lactone 6-phosphate + NADPH + H+ (R02736, EC 1.1.1.363, 1.1.1.49). Catalysed by glucose-6-phosphate 1-dehydrogenase: zwf (M832_03520). Alternatively: beta-D-Glucose 6-phosphate + NAD+ <=> D-Glucono-1,5-lactone 6-phosphate + NADH + H+ (R10907, EC 1.1.1.363). Catalysed by glucose-6-phosphate 1-dehydrogenase: zwf.
2. D-Glucono-1,5-lactone 6-phosphate => 6-Phospho-D-gluconate. D-Glucono-1,5-lactone 6-phosphate + H2O <=> 6-Phospho-D-gluconate (R02035, EC 3.1.1.31). Catalysed by 6-phosphogluconolactonase: pgl (M832_03510).
3. 6-Phospho-D-gluconate => D-Ribulose 5-phosphate. 6-Phospho-D-gluconate + NADP+ <=> D-Ribulose 5-phosphate + CO2 + NADPH + H+ (R01528, EC 1.1.1.44). Catalysed by 6-phosphogluconate dehydrogenase: gnd (M832_02400). Alternatively: 6-Phospho-D-gluconate + NAD+ <=> D-Ribulose 5-phosphate + CO2 + NADH + H+ (R10221, EC 1.1.1.343). Catalysed by 6-phosphogluconate dehydrogenase: gnd.
4. D-Ribulose 5-phosphate <=> D-Xylulose 5-phosphate (R01529, EC 5.1.3.1). Catalysed by ribulose-phosphate 3-epimerase: rpe (M832_03620).
5. From the product of step 3: D-Ribulose 5-phosphate <=> D-Ribose 5-phosphate. D-Ribose 5-phosphate <=> D-Ribulose 5-phosphate (R01056, EC 5.3.1.6). Catalysed by ribose 5-phosphate isomerase A: rpiA (M832_04110).
6. D-Ribose 5-phosphate + D-Xylulose 5-phosphate <=> Sedoheptulose 7-phosphate + D-Glyceraldehyde 3-phosphate. Sedoheptulose 7-phosphate + D-Glyceraldehyde 3-phosphate <=> D-Ribose 5-phosphate + D-Xylulose 5-phosphate (R01641, EC 2.2.1.1). Catalysed by transketolase: tkt (M832_06420).
7. Sedoheptulose 7-phosphate + D-Glyceraldehyde 3-phosphate <=> D-Erythrose 4-phosphate + D-Fructose 6-phosphate (R08575, EC 2.2.1.2). Catalysed by transaldolase: tal (M832_04630).
8. D-Erythrose 4-phosphate + D-Xylulose 5-phosphate <=> D-Fructose 6-phosphate + D-Glyceraldehyde 3-phosphate. D-Fructose 6-phosphate + D-Glyceraldehyde 3-phosphate <=> D-Erythrose 4-phosphate + D-Xylulose 5-phosphate (R01067, EC 2.2.1.1). Catalysed by transketolase: tkt.
9. D-Fructose 6-phosphate <=> alpha-D-Glucose 6-phosphate. alpha-D-Glucose 6-phosphate <=> D-Fructose 6-phosphate (R13199, EC 5.3.1.9). Catalysed by glucose-6-phosphate isomerase: pgi (M832_05050).
10. alpha-D-Glucose 6-phosphate <=> beta-D-Glucose 6-phosphate (R02739, EC 5.3.1.9). Catalysed by glucose-6-phosphate isomerase: pgi.

## Further reactions
D-Fructose 6-phosphate => D-Fructose 1,6-bisphosphate. ATP + D-Fructose 6-phosphate <=> ADP + D-Fructose 1,6-bisphosphate (R00756, EC 2.7.1.11). Catalysed by 6-phosphofructokinase 1: pfp-BETA1 (M832_03890).
D-Fructose 1,6-bisphosphate <=> D-Glyceraldehyde 3-phosphate. D-Fructose 1,6-bisphosphate <=> Glycerone phosphate + D-Glyceraldehyde 3-phosphate (R01068, EC 4.1.2.13). Catalysed by fructose-bisphosphate aldolase, class I: fbaB (M832_03150).
D-Fructose 6-phosphate <=> D-Fructose 1,6-bisphosphate. Diphosphate + D-Fructose 6-phosphate <=> Orthophosphate + D-Fructose 1,6-bisphosphate (R00764, EC 2.7.1.90). Catalysed by diphosphate-dependent phosphofructokinase: pfp-BETA2 (M832_03910).
alpha-D-Glucose 6-phosphate <=> beta-D-Fructose 6-phosphate (R02740, EC 5.3.1.9). Catalysed by glucose-6-phosphate isomerase: pgi.

The pathway described above: Pentose phosphate pathway - Chlamydia avium
KEGG pathway cav00030
Class: Metabolism > Carbohydrate metabolism

## Modules complete in this genome
Pentose phosphate pathway (Pentose phosphate cycle) (M00004)
Pentose phosphate pathway, oxidative phase, glucose-6P => ribulose-5P (M00006)
Pentose phosphate pathway, non-oxidative phase, fructose-6P => ribose-5P (M00007)
